N(7)-methylguanine-tRNA biosynthesis in Aspergillus sergii

Class: tRNA modification. Proteins placed by automatic annotation (unreviewed entries).

Member: tRNA (guanine(46)-N(7))-methyltransferase (EC 2.1.1.33). Genes: TRM8 (BDV39DRAFT_136980, A0A5N6XI19)
  guanosine(46) in tRNA + S-adenosyl-L-methionine = N(7)-methylguanosine(46) in tRNA + S-adenosyl-L-homocysteine [RHEA:42708]
Other members. Genes: BDV39DRAFT_215086 (A0A5N6X3F1)
